One subsystem of EMBL GEMs Demequina aurantiaca NBRC 106265, a genome-scale metabolic model of Demequina aurantiaca NBRC 106265: 11 reactions and 14 genes.
The model file names no subsystems; reactions are grouped by the subsystem or pathway that their identifiers have in BiGG, VMH, KEGG or MetaCyc, so a group may be only a fragment of its pathway.

- CoA + S Succinyldihydrolipoamide -> Succinyl-CoA + Dihydrolipoamide in the cytosol. Oxoglutarate dehydrogenase (dihydrolipoamide S-succinyltransferase) (EC 2.3.1.61), encoded by WP_061965476.1.
- ATP + CoA + Succinate <-> ADP + Phosphate + Succinyl-CoA in the cytosol. Succinyl-CoA synthetase (ADP-forming) (EC 6.2.1.5), encoded by WP_061962892.1 and WP_061962893.1.
- Fumarate + Menaquinol 8 -> Menaquinone 8 + Succinate in the cytosol. Fumarate reductase, encoded by WP_061963929.1 and WP_061963931.1 and WP_061963933.1 and WP_061963935.1.
- 2-Demethylmenaquinol 8 + Fumarate -> 2-Demethylmenaquinone 8 + Succinate in the cytosol. Fumarate reductase (EC 1.3.99.1), encoded by WP_061963929.1 and WP_061963931.1 and WP_061963933.1 and WP_061963935.1.
- Fumarate + H2O <-> L-Malate in the cytosol. Fumarase (EC 4.2.1.2), encoded by WP_061963825.1.
- L-Malate + NAD+ <-> H+ + NADH + Oxaloacetate in the cytosol. Malate dehydrogenase (EC 1.1.1.37), encoded by WP_061962879.1 or WP_061962894.1.
- Acetyl-CoA + H2O + Oxaloacetate -> Citrate + CoA + H+ in the cytosol. Citrate synthase (EC 2.3.3.3), encoded by WP_061963902.1.
- Citrate <-> Isocitrate in the cytosol. Aconitase (EC 4.2.1.3), encoded by WP_061965589.1.
- Isocitrate + NADP+ <-> 2-Oxoglutarate + CO2 + NADPH in the cytosol. Isocitrate dehydrogenase (NADP) (EC 1.1.1.42), encoded by WP_061962880.1.
- 2-Oxoglutarate + H+ -> CO2 + Succinic semialdehyde in the cytosol. 2 oxoglutarate decarboxylase (EC 4.1.1.71), encoded by WP_084626693.1.
- FADH2 + Fumarate -> FAD + Succinate in the cytosol. Succinate dehydrogenase (EC 1.3.5.1), encoded by WP_061963929.1 and WP_061963931.1 and WP_061963933.1 and WP_061963935.1.

Subsystem: Citric Acid Cycle